Protein lipoylation via exogenous pathway in Wallemia mellicola CBS 633.66

Class: Protein modification. Proteins placed by automatic annotation (unreviewed entries).

Other members. Genes: WALSEDRAFT_60887 (I4Y9G9)
